Type X secretion system in Listeria monocytogenes EGD-e

Genome GCF_000196035.1 (Bacilli); 1 of 6 orthologous groups present.

- ChiX, Type X secretion system peptidoglycan hydrolase component ChiX (COG6078): lmo2278 (NP_465802.1, 281 aa)
Not found in this genome: ChiW (COG6077), ChiY (COG6079), ChiZ (COG6080), LydA (COG6081), ZliS (COG3926)
